EMBL GEMs Nocardia jejuensis NBRC 103114: Valine, leucine and isoleucine degradation
Organism: Nocardia jejuensis NBRC 103114
4 reactions and 3 genes.
The model file names no subsystems; reactions are grouped by the subsystem or pathway that their identifiers have in BiGG, VMH, KEGG or MetaCyc, so a group may be only a fragment of its pathway.

1. 3-hydroxyacyl-CoA dehydratase (3-hydroxyisobutyryl-CoA) (mitochondria), EC 4.2.1.17
   H2O + 2-Methylprop-2-enoyl-CoA → (S)-3-Hydroxyisobutyryl-CoA  (cytosol)

2. 2 Methylprop 2 enoyl CoA  2 Methylbut 2 enoyl CoA, EC 4.2.1.17
   H2O + Trans-2-Methylbut-2-enoyl-CoA ⇌ (S)-3-Hydroxy-2-methylbutyryl-CoA  (cytosol)
   Genes: WP_067693808.1 or WP_067703949.1

3. 3 hydroxyacyl CoA dehydrogenase  2 Methylacetoacetyl CoA, EC 1.1.1.35
   Nicotinamide adenine dinucleotide + (S)-3-Hydroxy-2-methylbutyryl-CoA ⇌ H+ + Nicotinamide adenine dinucleotide - reduced + 2-Methyl-3-acetoacetyl-CoA  (cytosol)

4. 2-Methylacetyl-CoA thiolase, EC 2.3.1.9
   Coenzyme A + 2-Methyl-3-acetoacetyl-CoA → Acetyl-CoA + Propanoyl-CoA  (cytosol)
   Genes: WP_067697753.1

Genes: WP_067693808.1, WP_067703949.1, WP_067697753.1